Pathway: Efferocytosis - Microvirga terrae
KEGG pathway mtez04148
Organism: Microvirga terrae (Prokaryotes > Bacteria > Alphaproteobacteria > Microvirga)
Projected from a reference pathway through KEGG orthologs, so not all of it need apply to this organism.
Only part of this genome's gene assignments is listed here.
Class: Cellular Processes > Transport and catabolism

[Genes]
* petA (HPT29_006430): ubiquinol-cytochrome c reductase iron-sulfur subunit [K00411; EC 7.1.1.8]
* rocF (HPT29_023485): arginase [K01476; EC 3.5.3.1]
* HPT29_022250: type III PLP-dependent enzyme [K01581; EC 4.1.1.17]
